Protein export - Tropheryma whipplei Twist
KEGG pathway twh03060
Organism: Tropheryma whipplei Twist (Prokaryotes > Bacteria > Actinomycetota > Tropheryma)
Derived from the reference map by orthology, which does not show that the pathway is active here.
Class: Genetic Information Processing > Folding, sorting and degradation

The protein export is the active transport of proteins from the cytoplasm to the exterior of the cell, or to the periplasmic compartment in Gram-negative bacteria. The sec dependent pathway is the general protein export system that transports newly synthesized proteins into or across the cell membrane. The translocation channel is formed from a conserved trimeric membrane protein complex, called the Sec61/SecY complex. The twin-arginine translocation (Tat) pathway is another protein transport system that transports folded proteins in bacteria, archaea, and chloroplasts. Many Tat systems comprise three functionally different membrane proteins, TatA, TatB, and TatC, but TatA and TatE seem to have overlapping functions, with TatA having by far the more important role.

Genes:
* secY (TWT_535): preprotein translocase SecY subunit [K03076]
* TWT_716: unknown [K03073]
* secG (TWT_303): preprotein translocase SecG subunit [K03075]
* secD (TWT_271): preprotein translocase SecD subunit [K03072]
* secF (TWT_272): protein-export membrane protein SecF [K03074]
* TWT_270: unknown [K03210]
* TWT_805: stage III sporulation protein J-like protein [K03217]
* secA (TWT_130): preprotein translocase SecA subunit [K03070; EC 7.4.2.8]
* ffh (TWT_462): signal recognition particle protein [K03106; EC 3.6.5.4]
* ftsY (TWT_556): cell division protein FtsY [K03110]
* tatC (TWT_320): twin-arginine translocase TatC component [K03118]
* lepB (TWT_456): signal peptidase I [K03100; EC 3.4.21.89]
* lpsA (TWT_512): lipoprotein signal peptidase [K03101; EC 3.4.23.36]
